A KEGG organism pathway
Organism: Aureibaculum algae (Prokaryotes > Bacteria > Bacteroidota > Aureibaculum)
The steps and any description are KEGG's general ones. This genome's genes are matched to them by orthology.

[Reactions]
* L-Tyrosine => L-Tyrosyl-tRNA(Tyr). ATP + L-Tyrosine + tRNA(Tyr) <=> AMP + Diphosphate + L-Tyrosyl-tRNA(Tyr) (R02918, EC 6.1.1.1). Catalysed by tyrosyl-tRNA synthetase: FF125_21590.
* L-Alanine => L-Alanyl-tRNA. ATP + L-Alanine + tRNA(Ala) <=> AMP + Diphosphate + L-Alanyl-tRNA (R03038, EC 6.1.1.7). Catalysed by alanyl-tRNA synthetase: alaS (FF125_19500).
* L-Arginine => L-Arginyl-tRNA(Arg). ATP + L-Arginine + tRNA(Arg) <=> AMP + Diphosphate + L-Arginyl-tRNA(Arg) (R03646, EC 6.1.1.19). Catalysed by arginyl-tRNA synthetase: FF125_15680.
* L-Asparagine => L-Asparaginyl-tRNA(Asn). ATP + L-Asparagine + tRNA(Asn) <=> AMP + Diphosphate + L-Asparaginyl-tRNA(Asn) (R03648, EC 6.1.1.22). Catalysed by asparaginyl-tRNA synthetase: asnS (FF125_01515).
* L-Cysteine => L-Cysteinyl-tRNA(Cys). ATP + L-Cysteine + tRNA(Cys) <=> AMP + Diphosphate + L-Cysteinyl-tRNA(Cys) (R03650, EC 6.1.1.16). Catalysed by cysteinyl-tRNA synthetase: FF125_07595.
* L-Glutamine => Glutaminyl-tRNA. ATP + L-Glutamine + tRNA(Gln) <=> AMP + Diphosphate + Glutaminyl-tRNA (R03652, EC 6.1.1.18). Catalysed by glutaminyl-tRNA synthetase: FF125_17715.
* Glycine => Glycyl-tRNA(Gly). ATP + Glycine + tRNA(Gly) <=> AMP + Diphosphate + Glycyl-tRNA(Gly) (R03654, EC 6.1.1.14). Catalysed by glycyl-tRNA synthetase: FF125_14780.
* L-Histidine => L-Histidyl-tRNA(His). ATP + L-Histidine + tRNA(His) <=> AMP + Diphosphate + L-Histidyl-tRNA(His) (R03655, EC 6.1.1.21). Catalysed by histidyl-tRNA synthetase: FF125_13875.
* L-Isoleucine => L-Isoleucyl-tRNA(Ile). ATP + L-Isoleucine + tRNA(Ile) <=> AMP + Diphosphate + L-Isoleucyl-tRNA(Ile) (R03656, EC 6.1.1.5). Catalysed by isoleucyl-tRNA synthetase: FF125_01355.
* L-Leucine => L-Leucyl-tRNA. ATP + L-Leucine + tRNA(Leu) <=> AMP + Diphosphate + L-Leucyl-tRNA (R03657, EC 6.1.1.4). Catalysed by leucyl-tRNA synthetase: FF125_20175.
* L-Lysine => L-Lysyl-tRNA. ATP + L-Lysine + tRNA(Lys) <=> AMP + Diphosphate + L-Lysyl-tRNA (R03658, EC 6.1.1.6). Catalysed by lysyl-tRNA synthetase, class II: lysS (FF125_15070).
* L-Methionine => L-Methionyl-tRNA. ATP + L-Methionine + tRNA(Met) <=> AMP + Diphosphate + L-Methionyl-tRNA (R03659, EC 6.1.1.10). Catalysed by methionyl-tRNA synthetase: metG (FF125_00980).
* L-Methionyl-tRNA + 10-Formyltetrahydrofolate <=> Tetrahydrofolate + N-Formylmethionyl-tRNA (R03940, EC 2.1.2.9). Catalysed by methionyl-tRNA formyltransferase: FF125_07660.
* L-Phenylalanine => L-Phenylalanyl-tRNA(Phe). ATP + L-Phenylalanine + tRNA(Phe) <=> AMP + Diphosphate + L-Phenylalanyl-tRNA(Phe) (R03660, EC 6.1.1.20). Catalysed by phenylalanyl-tRNA synthetase alpha chain: pheS (FF125_04385); phenylalanyl-tRNA synthetase beta chain: FF125_07960.
* L-Proline => L-Prolyl-tRNA(Pro). ATP + L-Proline + tRNA(Pro) <=> AMP + Diphosphate + L-Prolyl-tRNA(Pro) (R03661, EC 6.1.1.15). Catalysed by prolyl-tRNA synthetase: FF125_05095.
* L-Serine => L-Seryl-tRNA(Ser). ATP + L-Serine + tRNA(Ser) <=> AMP + Diphosphate + L-Seryl-tRNA(Ser) (R03662, EC 6.1.1.11). Catalysed by seryl-tRNA synthetase: serS (FF125_17685).
* L-Threonine => L-Threonyl-tRNA(Thr). ATP + L-Threonine + tRNA(Thr) <=> AMP + Diphosphate + L-Threonyl-tRNA(Thr) (R03663, EC 6.1.1.3). Catalysed by threonyl-tRNA synthetase: thrS (FF125_06000).
* L-Tryptophan => L-Tryptophanyl-tRNA(Trp). ATP + L-Tryptophan + tRNA(Trp) <=> AMP + Diphosphate + L-Tryptophanyl-tRNA(Trp) (R03664, EC 6.1.1.2). Catalysed by tryptophanyl-tRNA synthetase: trpS (FF125_00855).
* L-Valine => L-Valyl-tRNA(Val). ATP + L-Valine + tRNA(Val) <=> AMP + Diphosphate + L-Valyl-tRNA(Val) (R03665, EC 6.1.1.9). Catalysed by valyl-tRNA synthetase: FF125_06350.
* L-Aspartate => L-Aspartyl-tRNA(Asp). tRNA(Asp) + L-Aspartate + ATP <=> L-Aspartyl-tRNA(Asp) + Diphosphate + AMP (R05577, EC 6.1.1.12). Catalysed by aspartyl-tRNA synthetase: aspS (FF125_20640).
* L-Glutamate => L-Glutamyl-tRNA(Glu). tRNA(Glu) + L-Glutamate + ATP <=> L-Glutamyl-tRNA(Glu) + Diphosphate + AMP (R05578, EC 6.1.1.17). Catalysed by glutamyl-tRNA synthetase: FF125_21680.
* L-Serine => L-Seryl-tRNA(Sec). ATP + L-Serine + tRNA(Sec) <=> AMP + Diphosphate + L-Seryl-tRNA(Sec) (R08218, EC 6.1.1.11). Catalysed by seryl-tRNA synthetase: serS.

[Other genes on the map]
* FF125_06015: tRNA-Ala [K14218]
* FF125_15435: tRNA-Ala [K14218]
* FF125_20710: tRNA-Ala [K14218]
* FF125_03780: tRNA-Arg [K14219]
* FF125_11970: tRNA-Arg [K14219]
* FF125_13945: tRNA-Arg [K14219]
* FF125_19550: tRNA-Arg [K14219]
* FF125_04915: tRNA-Asn [K14220]
* FF125_19090: tRNA-Asp [K14221]
* FF125_01775: tRNA-Cys [K14222]
* FF125_01625: tRNA-Gln [K14223]
* FF125_05090: tRNA-Glu [K14224]
* FF125_03005: tRNA-Gly [K14225]
* FF125_15015: tRNA-Gly [K14225]
* FF125_13275: tRNA-His [K14226]
* FF125_06010: tRNA-Ile [K14227]
* FF125_15440: tRNA-Ile [K14227]
* FF125_03000: tRNA-Leu [K14228]
* FF125_12425: tRNA-Leu [K14228]
* FF125_18705: tRNA-Leu [K14228]
* FF125_21080: tRNA-Leu [K14228]
* FF125_12420: tRNA-Lys [K14229]
* FF125_01410: tRNA-Met [K14230]
* FF125_09895: tRNA-Met [K14230]
* FF125_17330: tRNA-Met [K14230]
* FF125_20780: tRNA-Phe [K14231]
* FF125_11500: tRNA-Pro [K14232]
* FF125_16045: tRNA-Pro [K14232]
* FF125_16290: tRNA-Pro [K14232]
* FF125_01470: tRNA-Ser [K14233]
* FF125_09315: tRNA-Ser [K14233]
* FF125_11495: tRNA-Ser [K14233]
* FF125_15010: tRNA-Thr [K14234]
* FF125_15025: tRNA-Thr [K14234]
* FF125_15000: tRNA-Trp [K14235]
* FF125_15020: tRNA-Tyr [K14236]
* FF125_15310: tRNA-Val [K14237]

The pathway described above: Aminoacyl-tRNA biosynthesis - Aureibaculum algae
KEGG pathway fbe00970
Class: Genetic Information Processing > Translation
